Organism: Streptomyces clavuligerus. Proteins placed by automatic annotation (unreviewed entries).

Sub-pathway: dimethylallyl diphosphate from (2E)-4-hydroxy-3-methylbutenyl diphosphate
Step 1 of 1: 4-hydroxy-3-methylbut-2-enyl diphosphate reductase (EC 1.17.7.4). Genes: ispH (SCLAV_3957, E2Q493)
  isopentenyl diphosphate + 2 oxidized [2Fe-2S]-[ferredoxin] + H2O = (2E)-4-hydroxy-3-methylbut-2-enyl diphosphate + 2 reduced [2Fe-2S]-[ferredoxin] + 2 H(+) [RHEA:24488]
  dimethylallyl diphosphate + 2 oxidized [2Fe-2S]-[ferredoxin] + H2O = (2E)-4-hydroxy-3-methylbut-2-enyl diphosphate + 2 reduced [2Fe-2S]-[ferredoxin] + 2 H(+) [RHEA:24825]

Sub-pathway: dimethylallyl diphosphate from isopentenyl diphosphate
Step 1 of 1: isopentenyl-diphosphate Delta-isomerase (EC 5.3.3.2). Genes: idi (SCLAV_5224, E2PYC0)
  isopentenyl diphosphate = dimethylallyl diphosphate [RHEA:23284]

Pathway: dimethylallyl diphosphate biosynthesis (isoprenoid biosynthesis) in Streptomyces clavuligerus.
